1307443.5 (emmamglass/ProbioticsAndWomensHealth): Galactose metabolism
Organism: Fusobacterium hwasookii ChDC F206
7 reactions and 4 genes.
The model file names no subsystems; reactions are grouped by the subsystem or pathway that their identifiers have in BiGG, VMH, KEGG or MetaCyc, so a group may be only a fragment of its pathway.
Identifiers like fhw:RN87_02310 are KEGG genes, often of other species, which seem to stand in for this genome's matching genes.

reaction | equation | compartment | EC | gene rule | PMID
rxn38829_c: 4-epimerase | UDP-glucose <=> UDP-galactose | cytosol | 5.1.3.2 | fhw:RN87_02310 | -
rxn00701_c: UDPglucose:alpha-D-galactose-1-phosphate uridylyltransferase | D-Galactose 1-phosphate + UDP-glucose <=> Glucose-1-phosphate + UDP-galactose | cytosol | 2.7.7.12 | fhw:RN87_02315 | -
rxn32803_c: CTP:D-Tagatose 6-phosphate 1-phosphotransferase | D-Tagatose 6-phosphate + CTP <=> D-Tagatose 1,6-biphosphate + H+ + CDP | cytosol | 2.7.1.11 | fhw:RN87_05115 | -
rxn32571_c: ITP:D-Tagatose 6-phosphate 1-phosphotransferase | ITP + D-Tagatose 6-phosphate <=> IDP + H+ + D-Tagatose 1,6-biphosphate | cytosol | 2.7.1.11 | fhw:RN87_05115 | -
rxn32492_c: UTP:D-Tagatose 6-phosphate 1-phosphotransferase | UTP + D-Tagatose 6-phosphate <=> UDP + H+ + D-Tagatose 1,6-biphosphate | cytosol | 2.7.1.11 | fhw:RN87_05115 | -
rxn33087_c: ATP:D-tagatose-6-phosphate 1-phosphotransferase | ATP + D-Tagatose 6-phosphate <=> ADP + H+ + D-Tagatose 1,6-biphosphate | cytosol | 2.7.1.11, 2.7.1.144, 2.7.1.56 | fhw:RN87_05115 | -
rxn34770_c: ATP:D-galactose 1-phosphotransferase | Galactose + ATP <=> ADP + H+ + D-Galactose 1-phosphate | cytosol | 2.7.1.6 | fhw:RN87_02320 | -

Genes: fhw:RN87_02310, fhw:RN87_02315, fhw:RN87_05115, fhw:RN87_02320